Ligand: Os10g0109600
Organism: Oryza sativa Japonica Group

Receptors in cell-cell communication lists:
- Os08g0101500: listed by PlantPhoneDB; from orthologs